Monobactam biosynthesis - Methanimicrococcus hongohii
KEGG pathway mehf00261
Organism: Methanimicrococcus hongohii (Prokaryotes > Archaea > Methanobacteriota > Methanimicrococcus)
Genes are placed on KEGG's reference pathway by orthology. The organism may not use every step.
Only part of this genome's gene assignments is listed here.
Class: Metabolism > Biosynthesis of other secondary metabolites

Reactions:
- L-Aspartate => 4-Phospho-L-aspartate. ATP + L-Aspartate <=> ADP + 4-Phospho-L-aspartate (R00480, EC 2.7.2.4). Catalysed by aspartate kinase: thrA (MmiHf6_10360).
- Pyruvate + L-Aspartate 4-semialdehyde => (2S,4S)-4-Hydroxy-2,3,4,5-tetrahydrodipicolinate. L-Aspartate 4-semialdehyde + Pyruvate <=> (2S,4S)-4-Hydroxy-2,3,4,5-tetrahydrodipicolinate + H2O (R10147, EC 4.3.3.7). Catalysed by 4-hydroxy-tetrahydrodipicolinate synthase: dapA (MmiHf6_16630).
- (2S,4S)-4-Hydroxy-2,3,4,5-tetrahydrodipicolinate => 2,3,4,5-Tetrahydrodipicolinate. 2,3,4,5-Tetrahydrodipicolinate + NAD+ + H2O <=> (2S,4S)-4-Hydroxy-2,3,4,5-tetrahydrodipicolinate + NADH + H+ (R04198, EC 1.17.1.8). Catalysed by 4-hydroxy-tetrahydrodipicolinate reductase: dapB (MmiHf6_16640).
- (2S,4S)-4-Hydroxy-2,3,4,5-tetrahydrodipicolinate => 2,3,4,5-Tetrahydrodipicolinate. 2,3,4,5-Tetrahydrodipicolinate + NADP+ + H2O <=> (2S,4S)-4-Hydroxy-2,3,4,5-tetrahydrodipicolinate + NADPH + H+ (R04199, EC 1.17.1.8). Catalysed by 4-hydroxy-tetrahydrodipicolinate reductase: dapB.

Other genes on the map:
- asd2 (MmiHf6_00400): Aspartate-semialdehyde dehydrogenase 2 [K00133; EC 1.2.1.11]
